# O-Antigen nucleotide sugar biosynthesis - Sulfitobacter donghicola
KEGG pathway sdo00541
Organism: Sulfitobacter donghicola (Prokaryotes > Bacteria > Alphaproteobacteria > Sulfitobacter)
Genes are placed on KEGG's reference pathway by orthology. The organism may not use every step.
Class: Metabolism > Glycan biosynthesis and metabolism

[Reactions]
* UDP-N-acetyl-alpha-D-glucosamine <=> UDP-N-acetyl-D-mannosamine (R00420, EC 5.1.3.14). Catalysed by UDP-N-acetylglucosamine 2-epimerase (non-hydrolysing): SD1155_00260.
* D-Glucose 1-phosphate <=> UDP-glucose. UTP + D-Glucose 1-phosphate <=> Diphosphate + UDP-glucose (R00289, EC 2.7.7.9). Catalysed by UTP--glucose-1-phosphate uridylyltransferase: galU (SD1155_03475), galU (SD1155_02195).
* N-Acetyl-alpha-D-glucosamine 1-phosphate => UDP-N-acetyl-alpha-D-glucosamine. UTP + N-Acetyl-alpha-D-glucosamine 1-phosphate <=> Diphosphate + UDP-N-acetyl-alpha-D-glucosamine (R00416, EC 2.7.7.23). Catalysed by bifunctional UDP-N-acetylglucosamine pyrophosphorylase / glucosamine-1-phosphate N-acetyltransferase: glmU (SD1155_05180).

[Other genes on the map]
* SD1155_04975: NAD-dependent dehydratase [K01784; EC 5.1.3.2]
* manA (SD1155_03695): mannose-6-phosphate isomerase, class I [K01809; EC 5.3.1.8]
* SD1155_00430: mannose-6-phosphate isomerase [K01809; EC 5.3.1.8]
